Pathway: Folate biosynthesis - Pseudazoarcus pumilus
KEGG pathway atw00790
Organism: Pseudazoarcus pumilus (Prokaryotes > Bacteria > Betaproteobacteria > Pseudazoarcus)
Derived from the reference map by orthology, which does not show that the pathway is active here.
Class: Metabolism > Metabolism of cofactors and vitamins

Tetrahydrofolate biosynthesis, GTP => THF (module M00126, complete in this genome)
(1) GTP => Formamidopyrimidine nucleoside triphosphate. GTP + H2O <=> Formamidopyrimidine nucleoside triphosphate (R00428, EC 3.5.4.16). Catalysed by GTP cyclohydrolase IA: C0099_09105; GTP cyclohydrolase IB: C0099_12205.
(2) Formamidopyrimidine nucleoside triphosphate => 2,5-Diaminopyrimidine nucleoside triphosphate. Formamidopyrimidine nucleoside triphosphate + H2O <=> 2,5-Diaminopyrimidine nucleoside triphosphate + Formate (R05046, EC 3.5.4.16). Catalysed by GTP cyclohydrolase IA: C0099_09105; GTP cyclohydrolase IB: C0099_12205.
(3) 2,5-Diaminopyrimidine nucleoside triphosphate <=> 2,5-Diamino-6-(5'-triphosphoryl-3',4'-trihydroxy-2'-oxopentyl)-amino-4-oxopyrimidine (R05048, EC 3.5.4.16). Catalysed by GTP cyclohydrolase IA: C0099_09105; GTP cyclohydrolase IB: C0099_12205.
(4) 2,5-Diamino-6-(5'-triphosphoryl-3',4'-trihydroxy-2'-oxopentyl)-amino-4-oxopyrimidine => 7,8-Dihydroneopterin 3'-triphosphate. 7,8-Dihydroneopterin 3'-triphosphate + H2O <=> 2,5-Diamino-6-(5'-triphosphoryl-3',4'-trihydroxy-2'-oxopentyl)-amino-4-oxopyrimidine (R04639, EC 3.5.4.16). Catalysed by GTP cyclohydrolase IA: C0099_09105; GTP cyclohydrolase IB: C0099_12205.
(5) 7,8-Dihydroneopterin 3'-triphosphate => Dihydroneopterin phosphate. 7,8-Dihydroneopterin 3'-triphosphate + H2O <=> Dihydroneopterin phosphate + Diphosphate (R04638, EC 3.6.1.67). Catalysed by dihydroneopterin triphosphate diphosphatase: C0099_04390.
(6) Dihydroneopterin phosphate => 7,8-Dihydroneopterin. Reaction R04621. No gene is listed for this step.
(7) 7,8-Dihydroneopterin => 6-(Hydroxymethyl)-7,8-dihydropterin. 7,8-Dihydroneopterin <=> Glycolaldehyde + 6-(Hydroxymethyl)-7,8-dihydropterin (R03504, EC 4.1.2.25). Catalysed by 7,8-dihydroneopterin aldolase/epimerase/oxygenase: C0099_04505.
(8) 6-(Hydroxymethyl)-7,8-dihydropterin => 6-Hydroxymethyl-7,8-dihydropterin diphosphate. ATP + 6-(Hydroxymethyl)-7,8-dihydropterin <=> AMP + 6-Hydroxymethyl-7,8-dihydropterin diphosphate (R03503, EC 2.7.6.3). Catalysed by 2-amino-4-hydroxy-6-hydroxymethyldihydropteridine diphosphokinase: folK (C0099_05555).
(9) From the product of step 7: 6-(Hydroxymethyl)-7,8-dihydropterin => Dihydropteroate. 6-(Hydroxymethyl)-7,8-dihydropterin + 4-Aminobenzoate <=> Dihydropteroate + H2O (R03066, EC 2.5.1.15). Catalysed by dihydropteroate synthase: folP (C0099_07375); dihydropteroate synthase type 2: C0099_10055.
(10) From the product of step 8: 6-Hydroxymethyl-7,8-dihydropterin diphosphate => Dihydropteroate. 6-Hydroxymethyl-7,8-dihydropterin diphosphate + 4-Aminobenzoate <=> Diphosphate + Dihydropteroate (R03067, EC 2.5.1.15). Catalysed by dihydropteroate synthase: folP; dihydropteroate synthase type 2: C0099_10055.
(11) Dihydropteroate => Dihydrofolate. ATP + Dihydropteroate + L-Glutamate <=> ADP + Orthophosphate + Dihydrofolate (R02237, EC 6.3.2.12, 6.3.2.17). Catalysed by dihydrofolate synthase / folylpolyglutamate synthase: C0099_07215.
(12) Dihydrofolate <=> Tetrahydrofolate. Tetrahydrofolate + NAD+ <=> Dihydrofolate + NADH + H+ (R00936, EC 1.5.1.3). Catalysed by dihydrofolate reductase: C0099_04615. Alternatively: Tetrahydrofolate + NADP+ <=> Dihydrofolate + NADPH + H+ (R00939, EC 1.5.1.3). Catalysed by dihydrofolate reductase: C0099_04615.

PreQ1 biosynthesis, GTP => 7-Aminomethyl-7-deazaguanine (module M00988, complete in this genome)
(1) GTP => Formamidopyrimidine nucleoside triphosphate. Reaction R00428 (C0099_09105, C0099_12205), as in step 1 of module M00126.
(2) Formamidopyrimidine nucleoside triphosphate => 2,5-Diaminopyrimidine nucleoside triphosphate. Reaction R05046 (C0099_09105, C0099_12205), as in step 2 of module M00126.
(3) 2,5-Diaminopyrimidine nucleoside triphosphate => 2,5-Diamino-6-(5'-triphosphoryl-3',4'-trihydroxy-2'-oxopentyl)-amino-4-oxopyrimidine. Reaction R05048 (C0099_09105, C0099_12205), as in step 3 of module M00126.
(4) 2,5-Diamino-6-(5'-triphosphoryl-3',4'-trihydroxy-2'-oxopentyl)-amino-4-oxopyrimidine => 7,8-Dihydroneopterin 3'-triphosphate. Reaction R04639 (C0099_09105, C0099_12205), as in step 4 of module M00126.
(5) 7,8-Dihydroneopterin 3'-triphosphate => 6-Carboxy-5,6,7,8-tetrahydropterin. 7,8-Dihydroneopterin 3'-triphosphate + H2O <=> 6-Carboxy-5,6,7,8-tetrahydropterin + Acetaldehyde + Triphosphate (R09959, EC 4.1.2.50). Catalysed by 6-pyruvoyltetrahydropterin/6-carboxytetrahydropterin synthase: queD (C0099_09625).
(6) 6-Carboxy-5,6,7,8-tetrahydropterin => 7-Carboxy-7-carbaguanine. 6-Carboxy-5,6,7,8-tetrahydropterin <=> 7-Carboxy-7-carbaguanine + Ammonia (R10002, EC 4.3.99.3). Catalysed by 7-carboxy-7-deazaguanine synthase: C0099_01870.
(7) 7-Carboxy-7-carbaguanine => 7-Cyano-7-carbaguanine. 2 ATP + Ammonia + 7-Carboxy-7-carbaguanine <=> 2 AMP + 2 Diphosphate + 7-Cyano-7-carbaguanine (R09978, EC 6.3.4.20). Catalysed by 7-cyano-7-deazaguanine synthase: queC (C0099_01865).
(8) 7-Cyano-7-carbaguanine => 7-Aminomethyl-7-carbaguanine. 7-Aminomethyl-7-carbaguanine + 2 NADP+ <=> 7-Cyano-7-carbaguanine + 2 NADPH + 2 H+ (R07605, EC 1.7.1.13). Catalysed by 7-cyano-7-deazaguanine reductase: queF (C0099_02590).

Molybdenum cofactor biosynthesis, GTP => molybdenum cofactor (module M00880, complete in this genome)
(1) GTP => (8S)-3',8-Cyclo-7,8-dihydroguanosine 5'-triphosphate. GTP + S-Adenosyl-L-methionine + Reduced acceptor <=> (8S)-3',8-Cyclo-7,8-dihydroguanosine 5'-triphosphate + 5'-Deoxyadenosine + L-Methionine + Acceptor (R09394, EC 4.1.99.22). Catalysed by GTP 3',8-cyclase: moaA (C0099_04950).
(2) (8S)-3',8-Cyclo-7,8-dihydroguanosine 5'-triphosphate => Precursor Z. (8S)-3',8-Cyclo-7,8-dihydroguanosine 5'-triphosphate + H2O <=> Precursor Z + Diphosphate (R11372, EC 4.6.1.17). Catalysed by cyclic pyranopterin monophosphate synthase: moaC (C0099_05380).
(3) Precursor Z => Molybdopterin. Precursor Z + 2 Thiocarboxy-[sulfur-carrier protein] <=> Molybdopterin + 2 Sulfur-carrier protein (R09395, EC 2.8.1.12). Catalysed by molybdopterin synthase catalytic subunit: C0099_10225.
(4) Molybdopterin => Adenylated molybdopterin. ATP + Molybdopterin <=> Diphosphate + Adenylated molybdopterin (R09726, EC 2.7.7.75). Catalysed by molybdopterin adenylyltransferase: C0099_06870.
(5) Adenylated molybdopterin => Molybdoenzyme molybdenum cofactor. Adenylated molybdopterin + Molybdate <=> Molybdoenzyme molybdenum cofactor + AMP + H2O (R09735, EC 2.10.1.1). Catalysed by molybdopterin molybdotransferase: C0099_04250, C0099_10235.

Further reactions
GTP => 2,5-Diamino-6-(5-phospho-D-ribosylamino)pyrimidin-4(3H)-one. GTP + 4 H2O <=> Formate + 2,5-Diamino-6-(5-phospho-D-ribosylamino)pyrimidin-4(3H)-one + 2 Orthophosphate (R00425, EC 3.5.4.25). Catalysed by 3,4-dihydroxy 2-butanone 4-phosphate synthase / GTP cyclohydrolase II: ribB (C0099_00540).
7,8-Dihydroneopterin 3'-triphosphate => 6-Pyruvoyltetrahydropterin. 7,8-Dihydroneopterin 3'-triphosphate <=> 6-Pyruvoyltetrahydropterin + Triphosphate (R04286, EC 4.2.3.12). Catalysed by 6-pyruvoyltetrahydropterin/6-carboxytetrahydropterin synthase: queD.
7,8-Dihydroneopterin => 7,8-Dihydroxanthopterin. 7,8-Dihydroneopterin + Oxygen <=> 7,8-Dihydroxanthopterin + Formate + Glycolaldehyde (R11037, EC 1.13.11.81). Catalysed by 7,8-dihydroneopterin aldolase/epimerase/oxygenase: C0099_04505.
7,8-Dihydroneopterin <=> 7,8-Dihydromonapterin (R11073, EC 5.1.99.8). Catalysed by 7,8-dihydroneopterin aldolase/epimerase/oxygenase: C0099_04505.
Dihydrofolate <=> Folate. Dihydrofolate + NAD+ <=> Folate + NADH + H+ (R02235, EC 1.5.1.3). Catalysed by dihydrofolate reductase: C0099_04615.
Folate => Tetrahydrofolate. Tetrahydrofolate + 2 NAD+ <=> Folate + 2 NADH + 2 H+ (R00937, EC 1.5.1.3). Catalysed by dihydrofolate reductase: C0099_04615.
Tetrahydrofolate <=> THF-L-glutamate. ATP + Tetrahydrofolate + L-Glutamate <=> ADP + Orthophosphate + THF-L-glutamate (R00942, EC 6.3.2.17). Catalysed by dihydrofolate synthase / folylpolyglutamate synthase: C0099_07215.
Folate => Tetrahydrofolate. Tetrahydrofolate + 2 NADP+ <=> Folate + 2 NADPH + 2 H+ (R00940, EC 1.5.1.3). Catalysed by dihydrofolate reductase: C0099_04615.
Dihydrofolate <=> Folate. Dihydrofolate + NADP+ <=> Folate + NADPH + H+ (R02236, EC 1.5.1.3). Catalysed by dihydrofolate reductase: C0099_04615.
4a-Hydroxytetrahydrobiopterin => Dihydrobiopterin. 4a-Hydroxytetrahydrobiopterin <=> Dihydrobiopterin + H2O (R04734, EC 4.2.1.96). Catalysed by 4a-hydroxytetrahydrobiopterin dehydratase: C0099_07710.
7,8-Dihydrobiopterin => Tetrahydrobiopterin. Tetrahydrobiopterin + NADP+ <=> 7,8-Dihydrobiopterin + NADPH + H+ (R11765, EC 1.5.1.3, 1.5.1.33). Catalysed by dihydrofolate reductase: C0099_04615; pteridine reductase: C0099_13885.
Molybdoenzyme molybdenum cofactor => Guanylyl molybdenum cofactor. Molybdoenzyme molybdenum cofactor + GTP <=> Guanylyl molybdenum cofactor + Diphosphate (R11581, EC 2.7.7.77). Catalysed by molybdenum cofactor guanylyltransferase: C0099_15455.
Molybdoenzyme molybdenum cofactor => Cytidylyl molybdenum cofactor. Molybdoenzyme molybdenum cofactor + CTP <=> Cytidylyl molybdenum cofactor + Diphosphate (R11582, EC 2.7.7.76). Catalysed by molybdenum cofactor cytidylyltransferase: C0099_09905.
Chorismate => 4-Amino-4-deoxychorismate. Chorismate + L-Glutamine <=> 4-Amino-4-deoxychorismate + L-Glutamate (R01716, EC 2.6.1.85). Catalysed by para-aminobenzoate synthetase / 4-amino-4-deoxychorismate lyase: pabB (C0099_07720).
4-Amino-4-deoxychorismate => 4-Aminobenzoate. 4-Amino-4-deoxychorismate <=> 4-Aminobenzoate + Pyruvate (R05553, EC 4.1.3.38). Catalysed by para-aminobenzoate synthetase / 4-amino-4-deoxychorismate lyase: pabB.
Biopterin => Tetrahydrobiopterin. Tetrahydrobiopterin + 2 NADP+ <=> Biopterin + 2 NADPH + 2 H+ (R01812, EC 1.5.1.33). Catalysed by pteridine reductase: C0099_13885.
Biopterin => 7,8-Dihydrobiopterin. 7,8-Dihydrobiopterin + NADP+ <=> Biopterin + NADPH + H+ (R12644, EC 1.5.1.33). Catalysed by pteridine reductase: C0099_13885.
THF-polyglutamate <=> THF-polyglutamate. ATP + THF-polyglutamate(n) + L-Glutamate <=> ADP + Orthophosphate + THF-polyglutamate(n+1) (R04241, EC 6.3.2.17). Catalysed by dihydrofolate synthase / folylpolyglutamate synthase: C0099_07215.

Modules complete in this genome
Tetrahydrofolate biosynthesis, GTP => THF (M00126)
Molybdenum cofactor biosynthesis, GTP => molybdenum cofactor (M00880)
PreQ1 biosynthesis, GTP => 7-Aminomethyl-7-deazaguanine (M00988)
